Pathway: Sulfur metabolism - Streptococcus rubneri
KEGG pathway srun00920
Organism: Streptococcus rubneri (Prokaryotes > Bacteria > Bacilli > Streptococcus)
Projected from a reference pathway through KEGG orthologs, so not all of it need apply to this organism.
Only part of this genome's gene assignments is listed here.
Class: Metabolism > Energy metabolism

Sulfur is an essential element for life and the metabolism of organic sulfur compounds plays an important role in the global sulfur cycle. Sulfur occurs in various oxidation states ranging from +6 in sulfate to -2 in sulfide (H2S). Sulfate reduction can occur in both an energy consuming assimilatory pathway and an energy producing dissimilatory pathway. The assimilatory pathway, which is found in a wide range of organisms, produces reduced sulfur compounds for the biosynthesis of S-containing amino acids and does not lead to direct excretion of sulfide. In the dissimilatory pathway, which is restricted to obligatory anaerobic bacterial and archaeal lineages, sulfate (or sulfur) is the terminal electron acceptor of the respiratory chain producing large quantities of inorganic sulfide. Both pathways start from the activation of sulfate by reaction with ATP to form adenylyl sulfate (APS). In the assimilatory pathway APS is converted to 3'-phosphoadenylyl sulfate (PAPS) and then reduced to sulfite, and sulfite is further reduced to sulfide by the assimilatory sulfite reductase. In the dissimilatory pathway APS is directly reduced to sulfite, and sulfite is further reduced to sulfide by the dissimilatory sulfite reductase. The capacity for oxidation of sulfur is quite widespread among bacteria and archaea, comprising phototrophs and chemolithoautotrophs. The SOX (sulfur-oxidation) system is a well-known sulfur oxidation pathway and is found in both photosynthetic and non-photosynthetic sulfur-oxidizing bacteria. Green sulfur bacteria and purple sulfur bacteria carry out anoxygenic photosynthesis with reduced sulfur compounds such as sulfide and elemental sulfur, as well as thiosulfate (in some species with the SOX system), as the electron donor for photoautotrophic growth. In some chemolithoautotrophic sulfur oxidizers (such as Thiobacillus denitrificans), it has been suggested that dissimilatory sulfur reduction enzymes operate in the reverse direction, forming a sulfur oxidation pathway from sulfite to APS and then to sulfate.

Cysteine biosynthesis, serine => cysteine (module M00021, complete in this genome)
Step 1: L-Serine => O-Acetyl-L-serine. L-Serine + Acetyl-CoA <=> O-Acetyl-L-serine + CoA (R00586, EC 2.3.1.30). Catalysed by serine O-acetyltransferase: cysE (LPB404_09160).
Step 2: O-Acetyl-L-serine + Hydrogen sulfide => L-Cysteine. O-Acetyl-L-serine + Hydrogen sulfide <=> L-Cysteine + Acetate (R00897, EC 2.5.1.47). Catalysed by cysteine synthase: cysK (LPB404_03205).

Further reactions
- 3'-Phosphoadenylyl sulfate => Adenylyl sulfate. 3'-Phosphoadenylyl sulfate + H2O <=> Adenylyl sulfate + Orthophosphate (R00508, EC 3.1.3.7). Catalysed by bifunctional oligoribonuclease and PAP phosphatase NrnA: LPB404_05095.
- O-Succinyl-L-homoserine + Hydrogen sulfide => Succinate + L-Homocysteine. O-Succinyl-L-homoserine + Hydrogen sulfide <=> L-Homocysteine + Succinate (R01288, EC 2.5.1.48). Catalysed by cystathionine gamma-synthase: LPB404_08065.
- L-Homoserine => O-Succinyl-L-homoserine. Succinyl-CoA + L-Homoserine <=> CoA + O-Succinyl-L-homoserine (R01777, EC 2.3.1.46). Catalysed by homoserine O-succinyltransferase/O-acetyltransferase: metA (LPB404_04820).

Modules complete in this genome
- Cysteine biosynthesis, serine => cysteine (M00021)
